Polypeptide chain elongation in Microbacterium caowuchunii

Class: Protein biosynthesis. Proteins placed by automatic annotation (unreviewed entries).

Other members. Genes: efp (F6B40_05810, A0A5N0TJ61)
